# Cellular respiration > oxidative phosphorylation > cytochrome c oxidase complex > core components > component COX5b

Organism: Cardamine hirsuta
Source: MapMan bin assignment (PLAZA 5.0)

Genes assigned to this bin (3):
- CARHR042850
- CARHR074260
- CARHR090730

Identifier: 2.4.5.1.4
Parent bin: Cellular respiration > oxidative phosphorylation > cytochrome c oxidase complex > core components
